# Predicted complex EIF4E-EIF4EBP1-EIF4EBP2
Organism: Homo sapiens
Complex Portal accession: CPX-17366

Components:
EIF4E (Eukaryotic translation initiation factor 4E, UniProt P06730)
EIF4EBP1 (Eukaryotic translation initiation factor 4E-binding protein 1, UniProt Q13541)
EIF4EBP2 (Eukaryotic translation initiation factor 4E-binding protein 2, UniProt Q13542)

hu.MAP: huMAP3_04702.1
Evidence: machine learning method evidence used in automatic assertion (ECO:0008004)